A KEGG organism pathway
Organism: Bubalus kerabau (carabao) (Eukaryotes > Animals > Mammals > Artiodactyla)
Genes are placed on KEGG's reference pathway by orthology. The organism may not use every step.
Only part of this genome's gene assignments is listed here.

Interactions and regulation (reference wiring, genes placed by orthology):
* Key: -> activation, -| inhibition, => induced expression, =| repressed expression, --- binding, -+- dissociation, ..> indirect effect, -/- lost interaction, ... state change.
* WNT1 group (WNT1, WNT2B, WNT2, WNT4, WNT5A, WNT5B, WNT6, WNT7A, WNT7B, WNT10A, WNT10B, WNT11, WNT16) -> the complex of LRP6/LRP5 + FZD7 group (FZD7, FZD1, FZD2, FZD3, FZD4, FZD8, FZD5, FZD6, FZD10, FZD9)
* FZD7 group -> DVL3/DVL2/DVL1
* DVL3/DVL2/DVL1 --- FRAT2
* DVL3/DVL2/DVL1 -| GSK3B
* the complex of AXIN1/AXIN2 + APC/APC2 + GSK3B -| CTNNB1 (phosphorylation)
* CTNNB1 -> TCF7/TCF7L2/LEF1
* TCF7/TCF7L2/LEF1 => MYC
* Retinoate/9-cis-Retinoic acid -> RXRA/RXRG (missing interaction)
* EGF -> the complex of ERBB2 + EGFR
* the complex of ERBB2 + EGFR -> SHC1 group (SHC1, SHC2, SHC3, SHC4); PIK3CA group (PIK3CA, PIK3CB, PIK3CD, PIK3R2, PIK3R1, PIK3R3)
* SHC1 group -> GRB2
* GRB2 -> SOS2/SOS1
* SOS2/SOS1 -> HRAS/KRAS/NRAS
* HRAS/KRAS/NRAS -> ARAF/BRAF/RAF1
* ARAF/BRAF/RAF1 -> MAP2K1/MAP2K2 (phosphorylation)
* MAP2K1/MAP2K2 -> MAPK1/MAPK3 (phosphorylation)
* PIK3CA group -> Phosphatidylinositol-3,4,5-trisphosphate
* Phosphatidylinositol-3,4,5-trisphosphate -> AKT2/AKT1/AKT3
* AKT2/AKT1/AKT3 -> MTOR (indirect effect)
* MTOR -> RPS6KB1/RPS6KB2
* TERT -> DNA
* TGFB1/TGFB2/TGFB3 -> the complex of TGFBR1 + TGFBR2
* the complex of TGFBR1 + TGFBR2 -/- SMAD2/SMAD3
* SMAD2/SMAD3 --- SMAD4
* SMAD2/SMAD3 => CDKN2B; CDKN1A (missing interaction)
* CDKN1B -| the complex of CCNE2/CCNE1 + CDK2 (missing interaction)
* the complex of CCNE2/CCNE1 + CDK2 phosphorylates RB1
* RB1 -+- E2F1/E2F2/E2F3
* CDH1 --- CTNNA1/CTNNA3; JUP
* CDH1 --- CTNNB1 (missing interaction)
* HGF -> MET
* MET -> GRB2; GAB1
* GAB1 -> PIK3CA group
* AKT2/AKT1/AKT3 -| GSK3B
* FGF1 group (FGF1, FGF7, FGF9, FGF22, FGF10, FGF18, FGF16, FGF6, FGF20, FGF17, FGF3, FGF4, FGF5, FGF23) -> FGFR2
* FGFR2 -> GRB2; GAB1
* TERT -> DNA

Genes:
* WNT2B (129654950): wingless-type MMTV integration site family, member 2 [K00182]
* WNT2 (129659162): wingless-type MMTV integration site family, member 2 [K00182]
* WNT4 (129647081): wingless-type MMTV integration site family, member 4 [K00408]
* WNT5A (129635590): wingless-type MMTV integration site family, member 5 [K00444]
* WNT5B (129641331): wingless-type MMTV integration site family, member 5 [K00444]
* WNT6 (129646772): wingless-type MMTV integration site family, member 6 [K00445]
* WNT7A (129635016): wingless-type MMTV integration site family, member 7 [K00572]
* WNT7B (129641288): wingless-type MMTV integration site family, member 7 [K00572]
* PIK3CA (129643848): phosphatidylinositol-4,5-bisphosphate 3-kinase catalytic subunit alpha/beta/delta [K00922; EC 2.7.1.153]
* PIK3CB (129644127): phosphatidylinositol-4,5-bisphosphate 3-kinase catalytic subunit alpha/beta/delta [K00922; EC 2.7.1.153]
* PIK3CD (129653077): phosphatidylinositol-4,5-bisphosphate 3-kinase catalytic subunit alpha/beta/delta [K00922; EC 2.7.1.153]
* WNT10A (129646771): wingless-type MMTV integration site family, member 10 [K01357]
* WNT10B (129653151): wingless-type MMTV integration site family, member 10 [K01357]
* WNT11 (129629225): wingless-type MMTV integration site family, member 11 [K01384]
* WNT16 (129659439): wingless-type MMTV integration site family, member 16 [K01558]
* APC (129620786): adenomatosis polyposis coli protein [K02085]
* APC2 (129631966): adenomatosis polyposis coli protein [K02085]
* CTNNB1 (129635398): catenin beta 1 [K02105]
* AXIN1 (129637422): axin 1 [K02157]
* BAX (129632171): apoptosis regulator BAX [K02159]
* BCL2 (129636234): apoptosis regulator Bcl-2 [K02161]
* CDK2 (129649708): cyclin-dependent kinase 2 [K02206; EC 2.7.11.22]
* FZD2 (129651181): frizzled 2 [K02235]
* FZD3 (129649843): frizzled 3 [K02329]
* DVL3 (129643798): segment polarity protein dishevelled [K02353]
* DVL2 (129649368): segment polarity protein dishevelled [K02353]
* DVL1 (129653158): segment polarity protein dishevelled [K02353]
* FZD4 (129652681): frizzled 4 [K02354]
* FZD8 (129626228): frizzled 5/8 [K02375]
* FZD5 (129646702): frizzled 5/8 [K02375]
* FZD6 (129626986): frizzled 6 [K02376]
* FZD7 (129646643): frizzled 1/7 [K02432]
* FZD1 (129658852): frizzled 1/7 [K02432]
* TCF7 (129632259): transcription factor 7 [K02620]
* PIK3R2 (129623668): phosphoinositide-3-kinase regulatory subunit alpha/beta/delta [K02649]
* PIK3R1 (129633234): phosphoinositide-3-kinase regulatory subunit alpha/beta/delta [K02649]
* PIK3R3 (129655509): phosphoinositide-3-kinase regulatory subunit alpha/beta/delta [K02649]
* HRAS (129652171): GTPase HRas [K02833]
* FZD10 (129629711): frizzled 9/10 [K02842]
* FZD9 (129638033): frizzled 9/10 [K02842]
* LRP6 (129645122): low density lipoprotein receptor-related protein 5/6 [K03068]
* LRP5 (129652239): low density lipoprotein receptor-related protein 5/6 [K03068]
* GSK3B (129643572): glycogen synthase kinase 3 beta [K03083; EC 2.7.11.26]
* FRAT2 (129636778): frequently rearranged in advanced T-cell lymphomas 2 [K03096]
* SOS2 (129621308): son of sevenless [K03099]
* SOS1 (129622942): son of sevenless [K03099]
* WNT1 (129641697): wingless-type MMTV integration site family, member 1 [K03209]
* POLK (129620837): DNA polymerase kappa [K03511; EC 2.7.7.7]
* EGF (129657394): epidermal growth factor [K04357]
* FGF7 (129621494): fibroblast growth factor [K04358]
* FGF9 (129624520): fibroblast growth factor [K04358]
* FGF22 (129631582): fibroblast growth factor [K04358]
* FGF10 (129633115): fibroblast growth factor [K04358]
* FGF18 (129633142): fibroblast growth factor [K04358]
* FGF16 (129639275): fibroblast growth factor [K04358]
* FGF6 (129641341): fibroblast growth factor [K04358]
* FGF20 (129644635): fibroblast growth factor [K04358]
* FGF17 (129650972): fibroblast growth factor [K04358]
* FGF3 (129653561): fibroblast growth factor [K04358]
* FGF4 (129653562): fibroblast growth factor [K04358]
* FGF5 (129658033): fibroblast growth factor [K04358]
* EGFR (129634993): epidermal growth factor receptor [K04361; EC 2.7.10.1]
* GRB2 (129648635): growth factor receptor-bound protein 2 [K04364]
* BRAF (129659580): B-Raf proto-oncogene serine/threonine-protein kinase [K04365; EC 2.7.11.1]
* RAF1 (129634939): RAF proto-oncogene serine/threonine-protein kinase [K04366; EC 2.7.11.1]
* MAP2K1 (129620923): mitogen-activated protein kinase kinase 1 [K04368; EC 2.7.12.2]
* MAP2K2 (129627606): mitogen-activated protein kinase kinase 2 [K04369; EC 2.7.12.2]
* MAPK1 (129629641): mitogen-activated protein kinase 1/3 [K04371; EC 2.7.11.24]
* MAPK3 (129637806): mitogen-activated protein kinase 1/3 [K04371; EC 2.7.11.24]
* MYC (129626603): Myc proto-oncogene protein [K04377]
* AXIN2 (129648537): axin 2 [K04385]
* TGFBR2 (129635368): TGF-beta receptor type-2 [K04388; EC 2.7.11.30]
* GADD45B (129642090): growth arrest and DNA-damage-inducible protein [K04402]
* GADD45G (129650531): growth arrest and DNA-damage-inducible protein [K04402]
* GADD45A (129655295): growth arrest and DNA-damage-inducible protein [K04402]
* AKT2 (129630832): RAC serine/threonine-protein kinase [K04456; EC 2.7.11.1]
* AKT1 (129633877): RAC serine/threonine-protein kinase [K04456; EC 2.7.11.1]
* AKT3 (129652971): RAC serine/threonine-protein kinase [K04456; EC 2.7.11.1]
* TCF7L2 (129636647): transcription factor 7-like 2 [K04491]
* LEF1 (129657584): lymphoid enhancer-binding factor 1 [K04492]
* SMAD2 (129636127): mothers against decapentaplegic homolog 2 [K04500]
* SMAD4 (129636247): mothers against decapentaplegic homolog 4 [K04501]
* TGFBR1 (129650307): TGF-beta receptor type-1 [K04674; EC 2.7.11.30]
* CDKN2B (129649917): cyclin-dependent kinase inhibitor 2B [K04685]
* RPS6KB1 (129649709): ribosomal protein S6 kinase beta [K04688; EC 2.7.11.1]
* RPS6KB2 (129652260): ribosomal protein S6 kinase beta [K04688; EC 2.7.11.1]
* ERBB2 (129649034): receptor tyrosine-protein kinase erbB-2 [K05083; EC 2.7.10.1]
* FGFR2 (129636486): fibroblast growth factor receptor 2 [K05093; EC 2.7.10.1]
* MET (129659167): proto-oncogene tyrosine-protein kinase Met [K05099; EC 2.7.10.1]
* HGF (129658532): hepatocyte growth factor [K05460]
* CDH1 (129632542): cadherin 1, type 1, E-cadherin [K05689]
* CTNNA1 (129633124): catenin alpha [K05691]
* CTNNA3 (129659348): catenin alpha [K05691]
* SHC1 (129654671): SHC-transforming protein 1 [K06279]
* RB1 (129624350): retinoblastoma-associated protein [K06618]
* E2F3 (129645501): transcription factor E2F3 [K06620]
* CDKN1B (129645437): cyclin-dependent kinase inhibitor 1B [K06624]
* CDKN1A (129645971): cyclin-dependent kinase inhibitor 1A [K06625]
* CCNE2 (129627053): G1/S-specific cyclin-E1 [K06626]
* CCNE1 (129631541): G1/S-specific cyclin-E1 [K06626]
* MTOR (129653055): serine/threonine-protein kinase mTOR [K07203; EC 2.7.11.1]
* KRAS (129646279): GTPase KRas [K07827]
* NRAS (129654901): GTPase NRas [K07828]
* RXRA (129623742): retinoid X receptor alpha [K08524]
* RXRG (129656575): retinoid X receptor gamma [K08526]
* MLH1 (129635586): DNA mismatch repair protein MLH1 [K08734]
* ARAF (129638604): A-Raf proto-oncogene serine/threonine-protein kinase [K08845; EC 2.7.11.1]
* E2F2 (129647066): transcription factor E2F2 [K09389]
* GAB1 (129629999): GRB2-associated-binding protein 1 [K09593]
* JUP (129648990): junction plakoglobin [K10056]
* DDB2 (129627646): DNA damage-binding protein 2 [K10140]
* TERT (129632925): telomerase reverse transcriptase [K11126; EC 2.7.7.49]
* SHH (129658783): sonic hedgehog [K11988]
* TGFB1 (129631697): transforming growth factor beta-1 [K13375]
* TGFB2 (129652852): transforming growth factor beta-2 [K13376]
* TGFB3 (129621827): transforming growth factor beta-3 [K13377]
* BAK1 (129646039): Bcl-2 homologous antagonist/killer [K14021]
* SHC2 (129642198): SHC-transforming protein 2 [K17447]
* SHC3 (129651700): SHC-transforming protein 3 [K17448]
* SHC4 (129621498): SHC-transforming protein 4 [K17449]
* E2F1 (129625855): transcription factor E2F1 [K17454]
* FGF1 (129634375): fibroblast growth factor 1 [K18496]
* FGF23 (129641339): fibroblast growth factor 23 [K22428]
* SMAD3 (129620931): mothers against decapentaplegic homolog 3 [K23605]

Name of this pathway: Gastric cancer - Bubalus kerabau (carabao)
KEGG pathway bke05226
Class: Human Diseases > Cancer: specific types
